Organism: Halapricum salinum CBA1105, genome GCF_004799665.1 (Euryarchaeota); 8 of 8 orthologous groups of one pathway present.

- NtpA, Archaeal/vacuolar-type H+-ATPase catalytic subunit A/Vma1 (COG1155; EC 7.1.2.2): DV733_RS09785 (WP_049994868.1, 590 aa)
- NtpB, Archaeal/vacuolar-type H+-ATPase subunit B/Vma2 (COG1156; EC 7.1.2.2): DV733_RS09790 (WP_049994867.1, 471 aa)
- NtpI, Archaeal/vacuolar-type H+-ATPase subunit I/STV1 (COG1269; EC 7.1.2.2): DV733_RS09760 (WP_049994873.1, 770 aa)
- NtpE, Archaeal/vacuolar-type H+-ATPase subunit E/Vma4 (COG1390; EC 7.1.2.2): DV733_RS09770 (WP_049994871.1, 195 aa)
- NtpD, Archaeal/vacuolar-type H+-ATPase subunit D/Vma8 (COG1394; EC 7.1.2.2): DV733_RS03255 (WP_049993762.1, 226 aa)
- NtpF, Archaeal/vacuolar-type H+-ATPase subunit F/Vma7 (COG1436; EC 7.1.2.2): DV733_RS09780 (WP_049994869.1, 111 aa)
- NtpC, Archaeal/vacuolar-type H+-ATPase subunit C/Vma6 (COG1527; EC 7.1.2.2): DV733_RS09775 (WP_049994870.1, 358 aa)
- NtpH, Archaeal/vacuolar-type H+-ATPase subunit H (COG2811; EC 7.1.2.2): DV733_RS09755 (WP_049994874.1, 110 aa)

Pathway or system: A/V-type ATP synthase.
